Organism: Homo sapiens

Predicted complexes listed under this subunit:
- [this subunit], TMEM98 [hu.MAP3]

Subunit: MYRF